Organism: Trueperella pecoris. Proteins placed by automatic annotation (unreviewed entries).

Member: tRNA (guanine(46)-N(7))-methyltransferase (EC 2.1.1.33). Genes: trmB (INS88_05770, A0A7M1QRM7)
  guanosine(46) in tRNA + S-adenosyl-L-methionine = N(7)-methylguanosine(46) in tRNA + S-adenosyl-L-homocysteine [RHEA:42708]

Pathway: N(7)-methylguanine-tRNA biosynthesis (trna modification) in Trueperella pecoris.
